Atrazine degradation in Francisella noatunensis subsp. orientalis (strain Toba 04)
Subsystem of Path2Models BMID000000142311, a genome-scale metabolic model of Francisella noatunensis subsp. orientalis (strain Toba 04). It holds 1 reaction and 3 genes.
The model assigns no subsystems; reactions are grouped by the KEGG pathway of their KEGG reaction, so a group may be only a fragment of its pathway. Arrows are two-way because the pipeline did not curate directions.

1. Urea amidohydrolase, EC 3.5.1.5
   2 H(+) + urea + H2O ⇌ CO(2) + 2 NH4(+)  (intracellular)
   Genes: OOM_0197 or OOM_0198 or OOM_0199